A KEGG organism pathway
Organism: Mycolicibacter heraklionensis (Prokaryotes > Bacteria > Actinomycetota > Mycolicibacter)
Derived from the reference map by orthology, which does not show that the pathway is active here.

Reaction sequence 1:
1) D-Glucose 1-phosphate => dTDP-glucose. dTTP + D-Glucose 1-phosphate <=> Diphosphate + dTDP-glucose (R02328, EC 2.7.7.24). Catalysed by glucose-1-phosphate thymidylyltransferase: rfbA (K3U94_01885).
2) dTDP-glucose => dTDP-4-oxo-6-deoxy-D-glucose. dTDP-glucose <=> dTDP-4-oxo-6-deoxy-D-glucose + H2O (R06513, EC 4.2.1.46). Catalysed by dTDP-glucose 4,6-dehydratase: rfbB (K3U94_18550).
3) dTDP-4-oxo-6-deoxy-D-glucose <=> dTDP-4-dehydro-beta-L-rhamnose (R06514, EC 5.1.3.13). Catalysed by dTDP-4-dehydrorhamnose 3,5-epimerase: rfbC (K3U94_18555).
4) dTDP-4-dehydro-beta-L-rhamnose => dTDP-L-rhamnose. dTDP-L-rhamnose + NADP+ <=> dTDP-4-dehydro-beta-L-rhamnose + NADPH + H+ (R02777, EC 1.1.1.133). Catalysed by dTDP-4-dehydrorhamnose reductase: rfbD (K3U94_17075).

Further reactions:
- D-Glucose 1-phosphate <=> UDP-glucose. UTP + D-Glucose 1-phosphate <=> Diphosphate + UDP-glucose (R00289, EC 2.7.7.9). Catalysed by UTP--glucose-1-phosphate uridylyltransferase: K3U94_05150.
- N-Acetyl-alpha-D-glucosamine 1-phosphate => UDP-N-acetyl-alpha-D-glucosamine. UTP + N-Acetyl-alpha-D-glucosamine 1-phosphate <=> Diphosphate + UDP-N-acetyl-alpha-D-glucosamine (R00416, EC 2.7.7.23). Catalysed by bifunctional UDP-N-acetylglucosamine pyrophosphorylase / glucosamine-1-phosphate N-acetyltransferase: glmU (K3U94_05365).

Other genes on the map:
- K3U94_21395: GDP-mannose 4,6-dehydratase [K01784; EC 5.1.3.2]
- K3U94_02880: SDR family oxidoreductase [K01784; EC 5.1.3.2]
- glf (K3U94_22520): UDP-galactopyranose mutase [K01854; EC 5.4.99.9]
- manA (K3U94_17005): mannose-6-phosphate isomerase, class I [K01809; EC 5.3.1.8]
- K3U94_17015: phosphomannomutase/phosphoglucomutase [K01840; EC 5.4.2.8]
- K3U94_17660: phospho-sugar mutase [K01840; EC 5.4.2.8]

Compounds on the reference map, across all species:
UDP-glucose; UDP-N-acetyl-alpha-D-glucosamine; UDP-alpha-D-galactose; D-Fructose 6-phosphate; GDP-mannose; D-Glucose 1-phosphate; CMP-N-acetylneuraminate; UDP-glucuronate; UDP-N-acetyl-D-galactosamine; N-Acetylneuraminate; D-Mannose 6-phosphate; GDP-L-fucose; CDP-glucose; UDP-D-galacturonate; D-Mannose 1-phosphate; N-Acetyl-D-mannosamine; dTDP-4-dehydro-beta-L-rhamnose; dTDP-glucose; UDP-N-acetyl-D-mannosamine; CDP-4-dehydro-6-deoxy-D-glucose; GDP-4-dehydro-6-deoxy-D-mannose; CDP-abequose; UDP-L-iduronate; GDP-6-deoxy-D-talose; GDP-6-deoxy-D-mannose; dTDP-6-deoxy-beta-L-talose; dTDP-L-rhamnose; CDP-3,6-dideoxy-D-glucose; CDP-3,6-dideoxy-D-mannose; UDP-alpha-D-galactofuranose; dTDP-4-amino-4,6-dideoxy-D-glucose; CDP-4-dehydro-3,6-dideoxy-D-glucose; dTDP-4-amino-4,6-dideoxy-D-galactose; N-Acetyl-alpha-D-glucosamine 1-phosphate; UDP-N-acetyl-2-amino-2-deoxy-D-glucuronate; UDP-2-acetamido-4-dehydro-2,6-dideoxyglucose; UDP-2-acetamido-4-amino-2,4,6-trideoxy-alpha-D-glucose; dTDP-4-acetamido-4,6-dideoxy-D-glucose; UDP-N-acetyl-D-mannosaminouronate; dTDP-D-fucose; dTDP-4-oxo-6-deoxy-D-glucose; dTDP-3-oxo-6-deoxy-D-glucose; dTDP-3-amino-3,6-dideoxy-D-glucose; UDP-N-acetyl-D-galactosaminuronic acid; CDP-4-dehydro-3,6-dideoxy-D-glucose epimer; CDP-ascarylose; UDP-2,3-diacetamido-2,3-dideoxy-alpha-D-glucuronate; UDP-2,3-diacetamido-2,3-dideoxy-alpha-D-mannuronate; UDP-2-acetamido-2,6-dideoxy-beta-L-arabino-hexos-4-ulose; dTDP-3-amino-3,6-dideoxy-alpha-D-galactopyranose; dTDP-3-dehydro-6-deoxy-alpha-D-galactopyranose; UDP-4-amino-4,6-dideoxy-N-acetyl-beta-L-altrosamine; UDP-2,4-bis(acetamido)-2,4,6-trideoxy-beta-L-altropyranose; 2,4-Bis(acetamido)-2,4,6-trideoxy-beta-L-altropyranose; Pseudaminic acid; CMP-pseudaminic acid; dTDP-3-acetamido-3,6-dideoxy-alpha-D-galactopyranose; UDP-2-acetamido-3-amino-2,3-dideoxy-alpha-D-glucuronate; UDP-2-acetamido-2-deoxy-alpha-D-ribo-hex-3-uluronate; dTDP-4-acetamido-4,6-dideoxy-alpha-D-galactose; GDP-4-dehydro-3,6-dideoxy-alpha-D-mannose; GDP-beta-L-colitose; GDP-4-amino-4,6-dideoxy-alpha-D-mannose; GDP-4-acetamido-4,6-dideoxy-alpha-D-mannose; dTDP-alpha-D-fucofuranose; UDP-2-acetamido-2,6-dideoxy-beta-L-talose; UDP-2-acetamido-2,6-dideoxy-beta-L-lyxo-4-hexulose; UDP-N-acetyl-beta-L-fucosamine; UDP-2-acetamido-2-deoxy-alpha-D-galacturonamide; UDP-2,3-dideoxy-2-acetamido-3-acetamidino-alpha-D-mannuronic acid; UDP-2-acetamido-4-(D-alanylamino)-2,4,6-trideoxy-alpha-D-glucopyranose; UDP-2-acetamido-4-(D-alanylamino)-2,4,6-trideoxy-alpha-D-mannopyranose; 2-Acetamido-4-(D-alanylamino)-2,4,6-trideoxy-D-mannopyranose; 5-N-Acetyl-7-N-(D-alanyl)-legionaminic acid; CMP-5-N-acetyl-7-N-(D-alanyl)-legionaminic acid; UDP-2,4-diacetamido-2,4,6-trideoxy-beta-L-idose; UDP-2,4-diacetamido-2,4,6-trideoxy-beta-L-gulose; 2,4-Diacetamido-2,4,6-trideoxy-beta-L-gulose; 5,7-Diacetamido-3,5,7,9-tetradeoxy-L-glycero-D-galacto-non-2-ulosonic acid; CMP-5,7-diacetamido-3,5,7,9-tetradeoxy-L-glycero-D-galacto-non-2-ulosonic acid; dTDP-3-acetamido-3,6-dideoxy-alpha-D-glucose; UDP-2-acetamido-2,6-dideoxy-beta-L-mannose; UDP-2-acetamido-2,6-dideoxy-beta-L-glucose; UDP-2-acetamido-2,6-dideoxy-alpha-D-galactose; UDP-2-acetamido-2,6-dideoxy-alpha-D-glucose; UDP-2,6-dideoxy-2-acetamidino-beta-L-galactose; UDP-4-amino-4,6-dideoxy-N-acetyl-beta-L-idosamine; GDP-N-formyl-alpha-D-perosamine; UDP-2-acetamido-4-amino-2,4,6-trideoxy-D-galactose; UDP-2-acetamido-2-deoxy-L-altruronic acid

Name of this pathway: O-Antigen nucleotide sugar biosynthesis - Mycolicibacter heraklionensis
KEGG pathway mher00541
Class: Metabolism > Glycan biosynthesis and metabolism

The O-antigen is a repetitive glycan polymer with a repeat unit of two to six sugar residues, and comprises the outermost and immunogenic domain of the lipopolysaccharide (map00540). Most of the sugar residues are derived from nucleotide sugars and the genes for their biosynthesis seem to be well conserved among Gram-negative bacterial species. They include UDP-sugars synthesized from Glc-1P via UDP-Glc or from GlcNAc-1P via UDP-GlcNAc, GDP-sugars synthesized from Fru-6P via GDP-Man, and dTDP-sugars and CDP-sugars synthesized from Glc-1P via dTDP-Glc and CDP-Glc, respectively. CMP-sugars are also synthesized from UDP-GlcNAc. The O-antigen nucleotide sugar biosynthesis genes often form gene clusters with glycosyltransferase genes and other processing genes such as for translocation and polymerization.

Modules complete in this genome:
- dTDP-L-Rha biosynthesis, Glc-1P => dTDP-L-Rha (M00793)

Related pathways:
- Amino sugar and nucleotide sugar metabolism
